Organism: Arabidopsis thaliana
Source: MapMan bin assignment (Mercator4 X4, Ensembl Plants 39)

Genes assigned to this bin (1):
- atpF (ATP synthase CF0 B subunit)

MapMan bin: Photosynthesis > photophosphorylation > ATP synthase complex > membrane CF0 subcomplex > subunit b
Identifier: 1.1.9.1.2
Parent bin: Photosynthesis > photophosphorylation > ATP synthase complex > membrane CF0 subcomplex
